A pathway in Pan troglodytes.

Steps of the pathway (the order is not curated; it follows the arrows of the diagram):
1. ITGB6 inhibits (LTBP3, LTBP1)
2. (LTBP3, LTBP1) inhibits TGFB1
3. TGFB1 leads to OMIM:131300 Camurati-Engelmann disease (dashed line)
4. THBS1 inhibits (LTBP3, LTBP1)
5. LTBP3 leads to OMIM:617809 Geleophysic dysplasia 3 (dashed line)
6. (TGFB1, INHBA) leads to TGFBR2 (inhibited by FBN1)
7. (TGFB1, INHBA) leads to TGFBR1 (inhibited by FBN1)
8. TGFBR1 binds TGFBR2 (inhibited by (FKBP1A, BAMBI))
9. FST inhibits INHBA
10. NOG inhibits BMP4
11. (TGFBR1, TGFBR2) binds (SMAD9, SMAD1, SMAD3, SMAD2, SMAD5) (promoted by ZFYVE9; inhibited by (LEFTY1, LEFTY2); PMID 20621048)
12. (SMAD9, SMAD1, SMAD3, SMAD2, SMAD5) leads to Cofactor (promoted by SMAD4; inhibited by SMAD7, SMAD6, MAPK3)
13. TGFBR1 leads to OMIM:609192 Loeys-Dietz syndrome 1 (dashed line)
14. TGFBR2 leads to OMIM:610168 Loeys-Dietz syndrome 2 (dashed line)
15. ptr-mir-302a (MIR302A) leads to (LEFTY1, LEFTY2) (PMID 20621048)
16. ENG binds TGFBR3
17. ENG binds TGFBR1
18. WNT1 leads to CTNNB1
19. CTNNB1 leads to LEF1
20. LIF leads to JAK1
21. JAK1 leads to STAT3
22. SMAD4 leads to OMIM:139210 Myhre syndrome (dashed line)
23. TNF leads to MAPK9
24. MAPK9 leads to JUN
25. JUN leads to FOS
26. TFE3 leads to SERPINE1
27. IFNG leads to STAT1
28. STAT1 leads to SMAD7
29. TGFB1 leads to SMAD2
30. SMAD2 leads to SMAD6
31. SMAD2 leads to SMAD7
32. BMP4 leads to SMAD1
33. SMAD1 leads to SMAD6
34. SMAD1 leads to SMAD7
35. TNF leads to NFKB1
36. NFKB1 leads to SMAD7
37. EGF leads to HRAS
38. HRAS leads to MAPK3
39. HRAS leads to (TGIF1, SKI, SKIL)
40. (TGIF1, SKI, SKIL) inhibits (EP300, CREBBP)

Also drawn, without a connecting line: ADAMTS10; ADAMTSL2; SPP1; ZEB2; RUNX2; RUNX3; FOXH1; ZNF423

Gene products (59): TGFBR3, ZEB2, TGFB1, SMAD9, JAK1, MAPK9, SMAD1, RUNX2, ADAMTSL2, TGIF1, SKI, SMAD4, BMP4, TNF, FST, FKBP1A, SPP1, FBN1, LTBP3, WNT1, TGFBR2, THBS1, LIF, NOG, LEF1, ENG, SMAD6, ADAMTS10, SKIL, ZNF423, MAPK3, RUNX3, TGFBR1, NFKB1, SMAD3, BAMBI, EP300, SERPINE1, INHBA, LTBP1, SMAD2, STAT3, MIR302A, ZFYVE9, IFNG, JUN, SMAD7, FOXH1, HRAS, CTNNB1, FOS, TFE3, EGF, STAT1, CREBBP, SMAD5, ITGB6, LEFTY1, LEFTY2

Pathway name: TGF-beta receptor signaling in skeletal dysplasias
Organism: Pan troglodytes. WikiPathways WP4816.
This pathway was inferred from Homo sapiens pathway WP4816.gpml (WP4816_r137902) with a 98.0% conversion rate.
Classified as: altered transforming growth factor-beta signaling pathway; geleophysic dysplasia; transforming growth factor-beta superfamily mediated signaling pathway; geleophysic dysplasia 3; Loeys-Dietz syndrome; Camurati-Engelmann disease; Loeys-Dietz syndrome 1; Loeys-Dietz syndrome 2

This diagram shows which skeletal dysplasias are caused by abnormalities in in TGF-beta signaling. The diagram is based on pathway: TGF-beta Receptor Signaling (Homo sapiens)

Dotted arrows indicates that a disease is caused by mutation in the respective gene.

The exact role of ADAMTS10 and ADAMTSL2 is currently unknown, they are known to interact with FBN1.

The Transforming growth factor beta (TGFB) signaling pathway is involved in many cellular processes in both the adult organism and the developing embryo including cell growth, cell differentiation, apoptosis, cellular homeostasis and other cellular functions. In spite of the wide range of cellular processes that the TGFB signaling pathway regulates, the process is relatively simple. TGFB superfamily ligands bind to a type II receptor, which recruits and phosphorylates a type I receptor. The type I receptor then phosphorylates receptor-regulated SMADs (R-SMADs) which can now bind the coSMAD SMAD4. R-SMAD/coSMAD complexes accumulate in the nucleus where they act as transcription factors and participate in the regulation of target gene expression. (source: Wikipedia).

Diagram labels: Ligands; Exact role unknown; Accessory receptor; Repressors; Rsmads; Co-smads; Cofactors; Co-Smads; R-Smads
Notes on components:
- THBS1: there are 5 types of tsp
References:
- Massague J (2000) How cells read TGF-beta signals. Nat Rev Mol Cell Biol. PMID 11252892
- Massague J et al. (2000) TGFbeta signaling in growth control, cancer, and heritable disorders. Cell. PMID 11057902
- Ivey KN et al. (2010) MicroRNAs as regulators of differentiation and cell fate decisions. Cell Stem Cell. PMID 20621048